Target: Gopc
Organism: Mus musculus (translated from human by orthology)
Evidence: text mining, prediction, high-throughput screens or automatic expansion of pathway diagrams; not curated as such by hand
Identifier: Q8BH60
Protein name: Golgi-associated PDZ and coiled-coil motif-containing protein

Text-mined or predicted regulation:
Transcription factors without a cited paper, each regulates transcription of Gopc: Cebpa, Ctcf, E2f1, Ets1, Fos, Gata3, Hnf4a, Stat1, Tfap2c, Vdr [PAZAR, DoRothEA confidence D]; Foxa1 [HOCOMOCO, PAZAR, DoRothEA confidence C]; Nrf1 [ENCODE-proximal]